L-histidine degradation into L-glutamate in Sphingobium chungbukense

Class: Amino-acid degradation. Proteins placed by automatic annotation (unreviewed entries).

Sub-pathway: N-formimidoyl-L-glutamate from L-histidine
Step 1 of 3: histidine ammonia-lyase (EC 4.3.1.3). Genes: hutH (YP76_11260, A0A0M3AT75)
  L-histidine = trans-urocanate + NH4(+) [RHEA:21232]
Step 2 of 3: urocanate hydratase (EC 4.2.1.49). Genes: hutU (YP76_11250, A0A0M3ANJ5)
  4-imidazolone-5-propanoate = trans-urocanate + H2O [RHEA:13101]
Step 3 of 3: imidazolonepropionase (EC 3.5.2.7). Genes: hutI (YP76_11265, A0A0M3APG6)
  4-imidazolone-5-propanoate + H2O = N-formimidoyl-L-glutamate [RHEA:23660]
